Organism: Saccharomonospora amisosensis. Proteins placed by automatic annotation (unreviewed entries).

Sub-pathway: CoA from (R)-pantothenate
Step 1 of 5: pantothenate kinase (EC 2.7.1.33). Genes: coaX (FHU38_000446, A0A7X5ULX6), coaA (FHU38_004955, A0A7X5UUM0)
  (R)-pantothenate + ATP = (R)-4'-phosphopantothenate + ADP + H(+) [RHEA:16373]
Step 3 of 5: phosphopantothenoylcysteine decarboxylase (EC 4.1.1.36); phosphopantothenate--cysteine ligase (CTP) (EC 6.3.2.5). Genes: coaBC (FHU38_002035, A0A7X5UPA0)
  N-[(R)-4-phosphopantothenoyl]-L-cysteine + H(+) = (R)-4'-phosphopantetheine + CO2 [RHEA:16793]
  (R)-4'-phosphopantothenate + L-cysteine + CTP = N-[(R)-4-phosphopantothenoyl]-L-cysteine + CMP + diphosphate + H(+) [RHEA:19397]
Step 4 of 5: pantetheine-phosphate adenylyltransferase (EC 2.7.7.3). Genes: coaD (FHU38_003971, A0A7X5UTK6)
  (R)-4'-phosphopantetheine + ATP + H(+) = 3'-dephospho-CoA + diphosphate [RHEA:19801]
Step 5 of 5: dephospho-CoA kinase (EC 2.7.1.24). Genes: coaE (FHU38_001835, A0A7X5UP29)
  3'-dephospho-CoA + ATP = ADP + CoA + H(+) [RHEA:18245]

Pathway: coenzyme A biosynthesis (cofactor biosynthesis) in Saccharomonospora amisosensis.
